# Starch and sucrose metabolism - Brevundimonas subvibrioides
KEGG pathway bsb00500
Organism: Brevundimonas subvibrioides (Prokaryotes > Bacteria > Alphaproteobacteria > Brevundimonas)
Projected from a reference pathway through KEGG orthologs, so not all of it need apply to this organism.
Class: Metabolism > Carbohydrate metabolism

Reactions:
D-Glucose 1-phosphate => UDP-glucose. UTP + D-Glucose 1-phosphate <=> Diphosphate + UDP-glucose (R00289, EC 2.7.7.9). Catalysed by UTP--glucose-1-phosphate uridylyltransferase: Bresu_0486.
D-Glucose 1-phosphate <=> D-Glucose 6-phosphate (R08639, EC 5.4.2.2). Catalysed by phosphomannomutase / phosphoglucomutase: Bresu_0273.
D-Glucose => D-Glucose 6-phosphate. ATP + D-Glucose <=> ADP + D-Glucose 6-phosphate (R00299, EC 2.7.1.2). Catalysed by glucokinase: Bresu_1034.
D-Glucose 6-phosphate <=> D-Fructose 6-phosphate (R00771, EC 5.3.1.9). Catalysed by glucose-6-phosphate isomerase: Bresu_0193.
UDP-glucose + D-Glucose 6-phosphate => alpha,alpha'-Trehalose 6-phosphate. UDP-glucose + alpha-D-Glucose 6-phosphate <=> UDP + alpha,alpha'-Trehalose 6-phosphate (R02737, EC 2.4.1.15). Catalysed by trehalose 6-phosphate synthase: Bresu_0758.
alpha,alpha'-Trehalose 6-phosphate => alpha,alpha-Trehalose. alpha,alpha'-Trehalose 6-phosphate + H2O <=> alpha,alpha-Trehalose + Orthophosphate (R02778, EC 3.1.3.12). Catalysed by trehalose 6-phosphate phosphatase: Bresu_0756.
Cellobiose => D-Glucose. Cellobiose + H2O <=> 2 D-Glucose (R00306, EC 3.2.1.21). Catalysed by beta-glucosidase: Bresu_3081, Bresu_2935, Bresu_1762.
Cellodextrin => Cellobiose + D-Glucose. Cellodextrin + (n-2) H2O <=> (n-2) D-Glucose + Cellobiose (R02887, EC 3.2.1.21). Catalysed by beta-glucosidase: Bresu_3081, Bresu_2935, Bresu_1762.
Starch => D-Glucose. Starch + H2O <=> D-Glucose + Starch (R01790, EC 3.2.1.3). Catalysed by glucoamylase: Bresu_2909.
Maltose => D-Glucose. Maltose + H2O <=> 2 D-Glucose (R00028, EC 3.2.1.20). Catalysed by alpha-glucosidase: Bresu_2907, Bresu_2905, Bresu_3083.
Dextrin => D-Glucose. Dextrin + H2O <=> D-Glucose + Dextrin (R01791, EC 3.2.1.3). Catalysed by glucoamylase: Bresu_2909.
Sucrose => D-Glucose + D-Fructose. Sucrose + H2O <=> D-Fructose + D-Glucose (R00801, EC 3.2.1.20). Catalysed by alpha-glucosidase: Bresu_2907, Bresu_2905, Bresu_3083.
D-Fructose => D-Fructose 6-phosphate. ATP + D-Fructose <=> ADP + D-Fructose 6-phosphate (R00760, EC 2.7.1.4). Catalysed by fructokinase: Bresu_2931, Bresu_2835, Bresu_1679.
Sucrose => D-Fructose + Amylose. Sucrose + Amylose <=> D-Fructose + Amylose (R01823, EC 2.4.1.4). Catalysed by amylosucrase: Bresu_1678.
beta-D-Glucoside => D-Glucose. beta-D-Glucoside + H2O <=> D-Glucose + ROH (R03527, EC 3.2.1.21). Catalysed by beta-glucosidase: Bresu_3081, Bresu_2935, Bresu_1762.
